Pyridoxal 5'-phosphate salvage in Adhaeribacter pallidiroseus

Class: Cofactor metabolism. Proteins placed by automatic annotation (unreviewed entries).

Sub-pathway: pyridoxal 5'-phosphate from pyridoxine 5'-phosphate
Step 1 of 1: pyridoxal 5'-phosphate synthase (EC 1.4.3.5). Genes: pdxH (AHMF7616_01746, A0A369QHT6)
  pyridoxine 5'-phosphate + O2 = pyridoxal 5'-phosphate + H2O2 [RHEA:15149]
  pyridoxamine 5'-phosphate + O2 + H2O = pyridoxal 5'-phosphate + H2O2 + NH4(+) [RHEA:15817]
